Organism: Micromonospora humi. Proteins placed by automatic annotation (unreviewed entries).

Sub-pathway: alpha-ribazole from 5,6-dimethylbenzimidazole
Step 1 of 2: nicotinate-nucleotide--dimethylbenzimidazole phosphoribosyltransferase (EC 2.4.2.21). Genes: cobT (GA0070213_114126, A0A1C5JVG0)
  5,6-dimethylbenzimidazole + nicotinate beta-D-ribonucleotide = alpha-ribazole 5'-phosphate + nicotinate + H(+) [RHEA:11196]

Pathway: alpha-ribazole biosynthesis (nucleoside biosynthesis) in Micromonospora humi.
